Carbohydrates and related molecules in Ruminococcaceae bacterium KHP2
Subsystem of EMBL GEMs Ruminococcaceae bacterium KHP2, a genome-scale metabolic model of Ruminococcaceae bacterium KHP2. It holds 7 reactions and 3 genes.
The model file names no subsystems; reactions are grouped by the subsystem or pathway that their identifiers have in BiGG, VMH, KEGG or MetaCyc, so a group may be only a fragment of its pathway.

reaction | equation | compartment | EC | gene rule | PMID
ARABRr: Arabinose reductase | L-Arabinose + H+ + NADPH ⇌ NADP+ + L Arabinitol | cytosol | 1.1.1.2, 1.1.1.21 | WP_084330218.1 | -
BG_CELLB: Beta glucosidase  cellobiose | H2O + Cellobiose → 2 D-Glucose | extracellular space | 3.2.1.21, 3.2.1.74 | WP_084330048.1 | -
BG_MADG: Beta glucosidase  methyl alpha D glucoside | H2O + Alpha Methyl D glucoside → D-Glucose + Methanol | extracellular space | 3.2.1.21 | WP_084330048.1 | -
BG_MBDG: Beta glucosidase | H2O + Beta Methylglucoside → D-Glucose + Methanol | extracellular space | 3.2.1.21 | WP_084330048.1 | -
LAAF: Alpha N arabinofuranosidase | 3 H2O + Alpha L Arabinan → 3 L-Arabinose | extracellular space | - | WP_084328976.1 | -
MCA: Methyl cis aconitase | 2-Methylcitrate ⇌ Methylisocitrate | cytosol | - | - | -
S6PG: Salicin 6 phosphate glucohydrolase | H2O + Salicin 6-phosphate → D-Glucose 6-phosphate + 2 Hydroxymethyl phenol | cytosol | 3.2.1.86 | WP_084330048.1 | -